Ubiquinone biosynthesis in Methylotuvimicrobium alcaliphilum 20Z

Class: Cofactor biosynthesis. Proteins placed by automatic annotation (unreviewed entries).

Member: chorismate lyase (EC 4.1.3.40). Genes: ubiC (MEALZ_3554, G4SVX7)
  chorismate = 4-hydroxybenzoate + pyruvate [RHEA:16505]
Member: 4-hydroxybenzoate polyprenyltransferase (EC 2.5.1.39). Genes: ubiA (MEALZ_0780, G4T249)
  all-trans-octaprenyl diphosphate + 4-hydroxybenzoate = 4-hydroxy-3-(all-trans-octaprenyl)benzoate + diphosphate [RHEA:27782]
Member: 2-methoxy-6-polyprenyl-1,4-benzoquinol methylase (EC 2.1.1.201); demethylmenaquinone methyltransferase (EC 2.1.1.163). Genes: ubiE (MEALZ_3546, G4SVW9)
  a 2-methoxy-6-(all-trans-polyprenyl)benzene-1,4-diol + S-adenosyl-L-methionine = a 5-methoxy-2-methyl-3-(all-trans-polyprenyl)benzene-1,4-diol + S-adenosyl-L-homocysteine + H(+) [RHEA:28286]
  a 2-demethylmenaquinol + S-adenosyl-L-methionine = a menaquinol + S-adenosyl-L-homocysteine + H(+) [RHEA:42640]
Member: 4-hydroxy-3-polyprenylbenzoate decarboxylase (EC 4.1.1.98). Genes: ubiD (MEALZ_2049, G4T3M1)
  a 4-hydroxy-3-(all-trans-polyprenyl)benzoate + H(+) = a 2-(all-trans-polyprenyl)phenol + CO2 [RHEA:41680]
Member: 3-demethylubiquinol 3-O-methyltransferase (EC 2.1.1.64); 2-polyprenyl-6-hydroxyphenol methylase (EC 2.1.1.222). Genes: ubiG (MEALZ_1496, G4SYJ8)
  a 3-demethylubiquinol + S-adenosyl-L-methionine = a ubiquinol + S-adenosyl-L-homocysteine + H(+) [RHEA:44380]
  a 3-(all-trans-polyprenyl)benzene-1,2-diol + S-adenosyl-L-methionine = a 2-methoxy-6-(all-trans-polyprenyl)phenol + S-adenosyl-L-homocysteine + H(+) [RHEA:31411]
Other members. Genes: ubiJ (MEALZ_3547, G4SVX0), ubiB (MEALZ_3548, G4SVX1), ubiK (MEALZ_0307, G4SWU1), ubiF (MEALZ_2967, G4T1V9), visC (MEALZ_3295, G4T4E9), MEALZ_3296 (G4T4F0)
